ORGLA04G0248600 targets
Oryza glaberrima, PlantRegMap

Genes with the motif in their promoter (587):
ORGLA03G0229600, ORGLA02G0096800, EPlOGLG00000005662, ORGLA06G0079500, EPlOGLG00000021154, ORGLA09G0144800, EPlOGLG00000034005, ORGLA02G0035100, EPlOGLG00000023632, EPlOGLG00000022837, ORGLA03G0070000, ORGLA02G0355100, ORGLA04G0128900, EPlOGLG00000001506, ORGLA03G0311400, EPlOGLG00000035490, EPlOGLG00000010829, EPlOGLG00000037408, EPlOGLG00000034758, EPlOGLG00000040697, EPlOGLG00000037098, EPlOGLG00000015062, EPlOGLG00000021916, EPlOGLG00000003766, EPlOGLG00000003214,
ORGLA01G0398800, ORGLA11G0068200, ORGLA06G0014400, EPlOGLG00000025796, ORGLA08G0003200, ORGLA04G0060400, ORGLA07G0067200, EPlOGLG00000019418, EPlOGLG00000027081, EPlOGLG00000009473, EPlOGLG00000018730, ORGLA02G0259800, EPlOGLG00000000170, EPlOGLG00000030580, ORGLA05G0118100, EPlOGLG00000039239, ORGLA02G0191800, ORGLA04G0232500, EPlOGLG00000022098, EPlOGLG00000030247, EPlOGLG00000039481, ORGLA01G0301700, EPlOGLG00000016550, EPlOGLG00000003636, ORGLA09G0002900,
EPlOGLG00000030737, EPlOGLG00000036561, ORGLA01G0360200, EPlOGLG00000016124, ORGLA02G0334000, EPlOGLG00000001180, ORGLA12G0197100, ORGLA01G0305900, ORGLA04G0110900, ORGLA11G0068400, ORGLA02G0146400, ORGLA01G0162300, ORGLA04G0142100, EPlOGLG00000012904, EPlOGLG00000019989, EPlOGLG00000003976, EPlOGLG00000015349, EPlOGLG00000040280, EPlOGLG00000011446, ORGLA04G0099700, EPlOGLG00000015132, ORGLA01G0364900, ORGLA03G0309700, ORGLA10G0004100, EPlOGLG00000010308,
ORGLA07G0113200, ORGLA06G0203300, ORGLA11G0172500, EPlOGLG00000004209, EPlOGLG00000032400, EPlOGLG00000039349, EPlOGLG00000026722, ORGLA04G0176300, EPlOGLG00000014556, ORGLA11G0022800, ORGLA06G0301800, EPlOGLG00000034617, EPlOGLG00000010578, EPlOGLG00000007710, EPlOGLG00000038628, EPlOGLG00000038515, EPlOGLG00000017414, EPlOGLG00000022551, ORGLA11G0155300, EPlOGLG00000008067, EPlOGLG00000002945, EPlOGLG00000018709, ORGLA08G0052100, ORGLA06G0103400, EPlOGLG00000015063,
EPlOGLG00000023018, EPlOGLG00000023030, ORGLA09G0059900, ORGLA09G0088200, ORGLA06G0086500, EPlOGLG00000036615, EPlOGLG00000025684, ORGLA03G0070400, EPlOGLG00000028047, EPlOGLG00000037245, ORGLA05G0170600, ORGLA06G0213800, EPlOGLG00000011827, EPlOGLG00000007166, ORGLA05G0056300, ORGLA12G0175600, EPlOGLG00000010594, ORGLA10G0010300, EPlOGLG00000022847, ORGLA03G0110700, ORGLA09G0062300, EPlOGLG00000003010, ORGLA01G0238700, EPlOGLG00000024447, EPlOGLG00000041085,
EPlOGLG00000025234, EPlOGLG00000035703, EPlOGLG00000038592, ORGLA06G0027500, ORGLA05G0057100, EPlOGLG00000025379, EPlOGLG00000034979, ORGLA01G0402800, ORGLA02G0043900, ORGLA02G0133600, EPlOGLG00000013294, ORGLA06G0090100, EPlOGLG00000039498, EPlOGLG00000012667, EPlOGLG00000033837, ORGLA02G0327200, ORGLA12G0031500, EPlOGLG00000020745, EPlOGLG00000023020, ORGLA05G0232000, EPlOGLG00000026315, EPlOGLG00000032886, ORGLA02G0332600, ORGLA06G0153600, EPlOGLG00000037630,
EPlOGLG00000010944, EPlOGLG00000021906, ORGLA08G0118400, EPlOGLG00000002386, ORGLA01G0119700, EPlOGLG00000008569, ORGLA03G0089200, EPlOGLG00000003428, ORGLA04G0277100, EPlOGLG00000020509, ORGLA03G0150900, ORGLA08G0013400, ORGLA07G0168400, ORGLA11G0172000, EPlOGLG00000022608, EPlOGLG00000006911, ORGLA04G0234700, ORGLA12G0062200, ORGLA02G0229200, EPlOGLG00000030841, EPlOGLG00000006670, EPlOGLG00000018256, ORGLA03G0119800, ORGLA10G0040600, ORGLA04G0208700,
EPlOGLG00000019431, EPlOGLG00000012634, ORGLA06G0031900, ORGLA01G0023300, ORGLA03G0166500, EPlOGLG00000037629, EPlOGLG00000003331, ORGLA02G0158000, ORGLA07G0057600, ORGLA03G0112500, EPlOGLG00000015929, EPlOGLG00000039829, ORGLA01G0383800, EPlOGLG00000027086, EPlOGLG00000019111, EPlOGLG00000017522, EPlOGLG00000024920, EPlOGLG00000015082, EPlOGLG00000019295, EPlOGLG00000029116, EPlOGLG00000016590, ORGLA11G0037900, EPlOGLG00000001458, ORGLA06G0100500, EPlOGLG00000012048,
EPlOGLG00000022983, EPlOGLG00000024891, ORGLA03G0338600, ORGLA03G0343700, EPlOGLG00000002672, EPlOGLG00000008918, EPlOGLG00000003332, EPlOGLG00000010589, ORGLA03G0406800, ORGLA03G0035600, ORGLA07G0084000, EPlOGLG00000003906, ORGLA01G0316200, EPlOGLG00000013745, ORGLA12G0193700, ORGLA03G0183000, ORGLA04G0203400, ORGLA07G0159200, EPlOGLG00000027855, EPlOGLG00000003473, ORGLA06G0037800, EPlOGLG00000023104, ORGLA03G0319800, EPlOGLG00000034361, EPlOGLG00000028489,
ORGLA08G0169300, ORGLA03G0412300, ORGLA01G0358500, EPlOGLG00000038252, EPlOGLG00000009414, EPlOGLG00000013582, EPlOGLG00000016363, EPlOGLG00000033890, EPlOGLG00000018885, ORGLA12G0029300, EPlOGLG00000030290, EPlOGLG00000021951, ORGLA07G0268600, EPlOGLG00000015953, EPlOGLG00000024840, EPlOGLG00000001643, EPlOGLG00000003968, EPlOGLG00000017458, ORGLA09G0001700, EPlOGLG00000019936, ORGLA05G0017100, EPlOGLG00000038088, EPlOGLG00000039668, EPlOGLG00000036427, EPlOGLG00000002005,
EPlOGLG00000040813, ORGLA05G0003200, EPlOGLG00000019599, EPlOGLG00000031270, ORGLA05G0087800, EPlOGLG00000025682, EPlOGLG00000012323, EPlOGLG00000030035, ORGLA12G0197200, EPlOGLG00000038638, ORGLA11G0187700, EPlOGLG00000035902, ORGLA06G0020000, ORGLA03G0156700, ORGLA04G0243400, ORGLA07G0251400, ORGLA11G0043900, EPlOGLG00000034115, EPlOGLG00000037409, EPlOGLG00000005136, EPlOGLG00000003269, EPlOGLG00000009743, EPlOGLG00000024056, ORGLA11G0122600, EPlOGLG00000024230,
EPlOGLG00000023021, ORGLA10G0150000, ORGLA01G0297400, EPlOGLG00000019266, ORGLA11G0221600, EPlOGLG00000032671, EPlOGLG00000035669, EPlOGLG00000018631, EPlOGLG00000022846, ORGLA07G0106000, EPlOGLG00000010518, ORGLA02G0081200, EPlOGLG00000030309, ORGLA09G0022400, EPlOGLG00000036195, ORGLA09G0164900, EPlOGLG00000011224, EPlOGLG00000030758, ORGLA04G0053100, EPlOGLG00000024086, EPlOGLG00000003239, EPlOGLG00000032819, ORGLA07G0268700, EPlOGLG00000035990, ORGLA01G0226900,
ORGLA07G0163300, ORGLA06G0277000, EPlOGLG00000026198, EPlOGLG00000015354, ORGLA02G0157100, EPlOGLG00000001865, EPlOGLG00000020178, EPlOGLG00000021332, ORGLA02G0038200, EPlOGLG00000012331, ORGLA03G0250800, EPlOGLG00000021565, ORGLA04G0013800, ORGLA03G0122100, EPlOGLG00000032369, EPlOGLG00000032335, ORGLA08G0052400, EPlOGLG00000016663, EPlOGLG00000036048, EPlOGLG00000008148, EPlOGLG00000019925, EPlOGLG00000025686, EPlOGLG00000004236, ORGLA12G0115500, ORGLA03G0251700,
EPlOGLG00000011556, ORGLA01G0079200, EPlOGLG00000002041, ORGLA11G0129200, EPlOGLG00000016506, ORGLA03G0221400, EPlOGLG00000023849, ORGLA01G0293100, EPlOGLG00000019386, ORGLA09G0042300, ORGLA04G0254000, EPlOGLG00000004250, EPlOGLG00000004070, ORGLA01G0120900, ORGLA04G0193800, EPlOGLG00000035173, EPlOGLG00000009895, ORGLA08G0131400, EPlOGLG00000031097, EPlOGLG00000010245, EPlOGLG00000017807, EPlOGLG00000029703, EPlOGLG00000013562, EPlOGLG00000015908, ORGLA03G0116600,
ORGLA08G0177000, EPlOGLG00000028041, EPlOGLG00000022752, EPlOGLG00000001120, EPlOGLG00000023019, EPlOGLG00000030440, EPlOGLG00000003280, ORGLA01G0023200, EPlOGLG00000017740, EPlOGLG00000021351, ORGLA11G0054500, EPlOGLG00000029086, ORGLA04G0243900, ORGLA03G0370800, ORGLA05G0052200, EPlOGLG00000000964, ORGLA09G0028800, ORGLA07G0026900, EPlOGLG00000028967, EPlOGLG00000010996, EPlOGLG00000034478, ORGLA12G0019200, EPlOGLG00000031310, ORGLA06G0167100, ORGLA08G0036500,
EPlOGLG00000027680, EPlOGLG00000010673, ORGLA06G0247800, EPlOGLG00000034440, ORGLA01G0080000, EPlOGLG00000006579, EPlOGLG00000004193, ORGLA05G0052300, EPlOGLG00000011492, EPlOGLG00000007554, EPlOGLG00000010110, ORGLA01G0214900, ORGLA03G0251100, EPlOGLG00000022774, ORGLA07G0136800, ORGLA12G0072100, ORGLA07G0122400, EPlOGLG00000021541, EPlOGLG00000023105, EPlOGLG00000025362, ORGLA01G0253900, EPlOGLG00000003225, ORGLA04G0109000, ORGLA03G0345200, EPlOGLG00000040708,
EPlOGLG00000010590, ORGLA03G0204600, EPlOGLG00000006170, ORGLA03G0353100, EPlOGLG00000023417, EPlOGLG00000039292, EPlOGLG00000024166, EPlOGLG00000003045, ORGLA06G0074200, EPlOGLG00000019877, EPlOGLG00000004559, EPlOGLG00000002405, ORGLA04G0006200, EPlOGLG00000008752, EPlOGLG00000030197, ORGLA03G0062500, EPlOGLG00000033963, ORGLA03G0023600, ORGLA04G0202100, EPlOGLG00000037120, ORGLA03G0382800, ORGLA07G0064700, ORGLA03G0180500, ORGLA03G0202100, ORGLA11G0047100,
ORGLA03G0367500, ORGLA09G0082600, ORGLA09G0113300, EPlOGLG00000035982, EPlOGLG00000000952, EPlOGLG00000017361, EPlOGLG00000021616, ORGLA08G0150700, ORGLA10G0130900, ORGLA01G0317000, ORGLA02G0108000, ORGLA04G0028800, ORGLA02G0320700, EPlOGLG00000037693, ORGLA05G0163100, EPlOGLG00000021365, EPlOGLG00000035554, EPlOGLG00000023022, EPlOGLG00000027033, EPlOGLG00000034851, EPlOGLG00000021116, EPlOGLG00000035526, ORGLA01G0153100, ORGLA07G0259000, ORGLA11G0084800,
ORGLA04G0030400, ORGLA08G0176700, ORGLA07G0191900, EPlOGLG00000003633, ORGLA06G0278400, EPlOGLG00000018934, ORGLA09G0083400, ORGLA12G0111500, EPlOGLG00000030811, ORGLA05G0053100, ORGLA06G0115500, EPlOGLG00000025772, EPlOGLG00000037529, ORGLA12G0032500, ORGLA03G0117600, EPlOGLG00000020667, ORGLA12G0088600, ORGLA01G0293200, EPlOGLG00000009044, ORGLA01G0019000, EPlOGLG00000029782, ORGLA05G0015800, ORGLA12G0175700, EPlOGLG00000037694, EPlOGLG00000035891,
ORGLA10G0011800, EPlOGLG00000030030, EPlOGLG00000007449, ORGLA01G0034700, EPlOGLG00000041065, EPlOGLG00000029355, ORGLA03G0317100, ORGLA10G0013400, ORGLA10G0003500, EPlOGLG00000028093, ORGLA02G0200300, EPlOGLG00000036567, ORGLA08G0138300, EPlOGLG00000038309, EPlOGLG00000039038, ORGLA11G0154600, EPlOGLG00000037628, EPlOGLG00000039753, ORGLA02G0132300, EPlOGLG00000011454, ORGLA07G0191600, EPlOGLG00000003426, ORGLA05G0118200, ORGLA03G0142800, ORGLA04G0157600,
EPlOGLG00000019122, ORGLA10G0022800, EPlOGLG00000003460, EPlOGLG00000009450, EPlOGLG00000000784, ORGLA12G0080900, EPlOGLG00000019427, EPlOGLG00000029682, ORGLA04G0056300, EPlOGLG00000037527, ORGLA09G0165800, EPlOGLG00000015970, EPlOGLG00000008095, ORGLA01G0354900, ORGLA01G0330100, ORGLA08G0096700, ORGLA09G0118800, EPlOGLG00000024303, EPlOGLG00000035975, ORGLA12G0032000, EPlOGLG00000003126, ORGLA04G0099300, EPlOGLG00000035908, ORGLA10G0138900, ORGLA02G0120300,
ORGLA07G0086100, EPlOGLG00000003362, EPlOGLG00000009015, EPlOGLG00000002483, EPlOGLG00000026851, ORGLA07G0168500, EPlOGLG00000028461, ORGLA05G0080100, ORGLA04G0044000, EPlOGLG00000039665, EPlOGLG00000025222, EPlOGLG00000018850, EPlOGLG00000030443, ORGLA08G0090600, EPlOGLG00000003565, EPlOGLG00000003409, EPlOGLG00000020188, EPlOGLG00000009494, ORGLA08G0172000, EPlOGLG00000027970, EPlOGLG00000035700, EPlOGLG00000023810, ORGLA05G0226100, EPlOGLG00000019652, ORGLA01G0143500,
EPlOGLG00000021947, EPlOGLG00000004136, EPlOGLG00000007992, ORGLA04G0221800, ORGLA04G0052500, ORGLA02G0070100, EPlOGLG00000009140, EPlOGLG00000033018, EPlOGLG00000030554, ORGLA07G0034400, ORGLA06G0045900, EPlOGLG00000009520, ORGLA06G0211500, EPlOGLG00000001101, EPlOGLG00000008801, EPlOGLG00000019367, ORGLA01G0363200, ORGLA10G0067800, ORGLA05G0122000, EPlOGLG00000020291, ORGLA01G0149800, EPlOGLG00000018870, EPlOGLG00000014658, ORGLA04G0015700, EPlOGLG00000014531,
EPlOGLG00000013385, ORGLA09G0069700, ORGLA07G0045100, ORGLA03G0044900, EPlOGLG00000028494, ORGLA10G0041600, ORGLA04G0098700, EPlOGLG00000029828, ORGLA02G0094300, EPlOGLG00000003646, ORGLA12G0169000, ORGLA10G0065800
